# D-Amino acid metabolism - Leptidea sinapis (Wood White)
KEGG pathway lsin00470
Organism: Leptidea sinapis (Wood White) (Eukaryotes > Animals > Insects > Lepidoptera)
Derived from the reference map by orthology, which does not show that the pathway is active here.
Class: Metabolism > Metabolism of other amino acids

## Reactions
* cis-4-Hydroxy-D-proline => 1-Pyrroline-4-hydroxy-2-carboxylate. cis-4-Hydroxy-D-proline + Oxygen <=> 1-Pyrroline-4-hydroxy-2-carboxylate + Hydrogen peroxide (R04221, EC 1.4.3.3). Catalysed by D-amino-acid oxidase: Daao2 (126968825).
* D-Ornithine => 5-Amino-2-oxopentanoic acid. D-Ornithine + H2O + Oxygen <=> 5-Amino-2-oxopentanoic acid + Ammonia + Hydrogen peroxide (R02457, EC 1.4.3.3). Catalysed by D-amino-acid oxidase: Daao2.
* D-Arginine => 5-Guanidino-2-oxopentanoate. D-Arginine + H2O + Oxygen <=> 5-Guanidino-2-oxopentanoate + Ammonia + Hydrogen peroxide (R02923, EC 1.4.3.3). Catalysed by D-amino-acid oxidase: Daao2.
* D-Aspartate => Oxaloacetate. D-Aspartate + H2O + Oxygen <=> Oxaloacetate + Ammonia + Hydrogen peroxide (R00359, EC 1.4.3.1). Catalysed by D-aspartate oxidase: Daao1 (126976019).
* D-Glutamine => D-Glutamate. D-Glutamine + H2O <=> D-Glutamate + Ammonia (R01579, EC 3.5.1.2). Catalysed by glutaminase: GLS (126976768).
* D-Proline => 1-Pyrroline-2-carboxylate. D-Proline + Oxygen <=> 1-Pyrroline-2-carboxylate + Hydrogen peroxide (R02894, EC 1.4.3.3). Catalysed by D-amino-acid oxidase: Daao2.
